One subsystem of AGORA2 Roseburia faecis M72, a genome-scale metabolic model of Roseburia faecis M72, version 2.01: 7 reactions and 6 genes.

reaction | equation | compartment | EC | gene rule | PMID
arabinotriose arabinosidase | Arabinotriose + 2 H2O -> 3 L-arabinose | extracellular space | 3.2.1.55 | M72_RS04665 | -
a-galactosidase (melibiose) | H2O + Melibiose -> D-Galactose + D-glucose | cytosol | 3.2.1.22 | M72_RS05300 or M72_RS05470 or M72_RS00695 or M72_RS06930 | -
a-galactosidase (stachyose) | H2O + Stachyose <-> D-Galactose + Raffinose | cytosol | 3.2.1.22 | M72_RS05470 or M72_RS05300 or M72_RS00695 or M72_RS06930 | -
Raffinose galactohydrolase | H2O + Raffinose -> D-Galactose + Sucrose | cytosol | 3.2.1.22 | M72_RS00695 or M72_RS06930 or M72_RS05300 or M72_RS05470 | -
sucrose hydrolyzing enzyme | H2O + Sucrose -> D-Fructose + D-glucose | cytosol | 3.2.1.26 | M72_RS02740 | -
Inulin degradation by beta-2->1-fructanase | 29 H2O + Chicory inulin -> 29 D-Fructose + D-glucose | cytosol | - | - | -
Xylan degradation, assumed extracellular | 527 H2O + Oat spelt xylan -> 528 aldehydo-D-xylose | extracellular space | 3.2.1.8 | - | -

Subsystem: Plant polysaccharide degradation